One subsystem of Path2Models BMID000000142228, a genome-scale metabolic model of Gordonia sp. KTR9: 10 reactions and 19 genes.
The model assigns no subsystems; reactions are grouped by the KEGG pathway of their KEGG reaction, so a group may be only a fragment of its pathway. Arrows are two-way because the pipeline did not curate directions.

reaction | equation | compartment | EC | gene rule | PMID
Succinate-semialdehyde:NADP+ oxidoreductase | 2 H(+) + succinate(2-) + NADPH ⇌ 4-oxobutanoate + H2O + NADP(+) | intracellular | 1.2.1.16, 1.2.1.79 | KTR9_0123 or KTR9_0923 or KTR9_2544 or KTR9_2588 or KTR9_4007 | -
Succinate-semialdehyde:NAD+ oxidoreductase | 2 H(+) + NADH(2-) + succinate(2-) ⇌ 4-oxobutanoate + H2O + NAD(+) | intracellular | 1.2.1.16, 1.2.1.24 | KTR9_0123 or KTR9_0923 or KTR9_2544 or KTR9_2588 or KTR9_4007 | -
3,4-dihydroxyphenylethyleneglycol:NAD+ oxidoreductase | 3,4-dihydroxyphenylethyleneglycol + NAD(+) ⇌ H(+) + NADH(2-) + 3,4-dihydroxymandelaldehyde | intracellular | 1.1.1.1 | KTR9_2522 or KTR9_3120 or KTR9_3581 or KTR9_3765 or KTR9_4438 | -
4-Hydroxyphenylethanol:NAD+ oxidoreductase | H(+) + NADH(2-) + (4-hydroxyphenyl)acetaldehyde ⇌ 2-(4-hydroxyphenyl)ethanol + NAD(+) | intracellular | 1.1.1.1, 1.1.1.90 | KTR9_0719 or KTR9_2809 | -
4-hydroxy-2-oxo-heptandioate succinate semialdehyde-lyase (pyruvate-forming) | 4-oxobutanoate + pyruvate ⇌ 4-hydroxy-2-ketopimelate | intracellular | 4.1.2.-, 4.1.2.n4 | KTR9_4328 | -
Homogentisate:oxygen 1,2-oxidoreductase (decyclizing) | H(+) + 4-maleylacetoacetate ⇌ homogentisate + dioxygen | intracellular | 1.13.11.5 | KTR9_4630 | -
4-Hydroxyphenylpyruvate:oxygen oxidoreductase (hydroxylating,decarboxylating) | CO(2) + homogentisate ⇌ 3-(4-hydroxyphenyl)pyruvate + dioxygen | intracellular | 1.13.11.27 | KTR9_3200 | -
L-tyrosine:2-oxoglutarate aminotransferase | 2-oxoglutarate + L-tyrosine zwitterion ⇌ 3-(4-hydroxyphenyl)pyruvate + L-glutamate | intracellular | 2.6.1.1, 2.6.1.5, 2.6.1.57, 2.6.1.9 | KTR9_0291 or KTR9_2312 or KTR9_2954 or KTR9_3084 | -
L-Tyrosine:oxygen oxidoreductase (deaminating) | H(+) + H2O + dioxygen + L-tyrosine zwitterion ⇌ H(+) + NH4(+) + 3-(4-hydroxyphenyl)pyruvate + hydrogen peroxide | intracellular | 1.4.3.2 | KTR9_0291 or KTR9_2312 or KTR9_2954 or KTR9_3084 | -
L-tyrosine:pyruvate aminotransferase | pyruvate + L-tyrosine zwitterion ⇌ 3-(4-hydroxyphenyl)pyruvate + L-alanine zwitterion | intracellular | 2.6.1.58 | KTR9_0291 or KTR9_2312 or KTR9_2954 or KTR9_3084 | -

Subsystem: Tyrosine metabolism